Organism: Setaria viridis
Source: MapMan bin assignment (PLAZA 5.0)

Genes assigned to this bin (2):
- LOC117837997 (ATP phosphoribosyltransferase, chloroplastic)
- LOC117844690 (ATP phosphoribosyltransferase, chloroplastic)

MapMan bin: Amino acid metabolism > biosynthesis > glutamate family > histidine > ATP phosphoribosyl transferase
Identifier: 4.1.1.2.2
Parent bin: Amino acid metabolism > biosynthesis > glutamate family > histidine
